O-Antigen nucleotide sugar biosynthesis - Antarcticibacterium arcticum
KEGG pathway anp00541
Organism: Antarcticibacterium arcticum (Prokaryotes > Bacteria > Bacteroidota > Antarcticibacterium)
The steps and any description are KEGG's general ones. This genome's genes are matched to them by orthology.
Class: Metabolism > Glycan biosynthesis and metabolism

dTDP-L-Rha biosynthesis, Glc-1P => dTDP-L-Rha (module M00793, complete in this genome):
1) D-Glucose 1-phosphate => dTDP-glucose. dTTP + D-Glucose 1-phosphate <=> Diphosphate + dTDP-glucose (R02328, EC 2.7.7.24). Catalysed by glucose-1-phosphate thymidylyltransferase: rfbA (FK178_01705), FK178_12595.
2) dTDP-glucose => dTDP-4-oxo-6-deoxy-D-glucose. dTDP-glucose <=> dTDP-4-oxo-6-deoxy-D-glucose + H2O (R06513, EC 4.2.1.46). Catalysed by dTDP-glucose 4,6-dehydratase: rfbB (FK178_01685), FK178_12465.
3) dTDP-4-oxo-6-deoxy-D-glucose <=> dTDP-4-dehydro-beta-L-rhamnose (R06514, EC 5.1.3.13). Catalysed by dTDP-4-dehydrorhamnose 3,5-epimerase: rfbC (FK178_12455).
4) dTDP-4-dehydro-beta-L-rhamnose => dTDP-L-rhamnose. dTDP-L-rhamnose + NADP+ <=> dTDP-4-dehydro-beta-L-rhamnose + NADPH + H+ (R02777, EC 1.1.1.133). Catalysed by dTDP-4-dehydrorhamnose reductase: rfbD (FK178_12460).

UDP-GalNAcA biosynthesis, UDP-GlcNAc => UDP-GalNAcA (module M01036, complete in this genome):
1) UDP-N-acetyl-alpha-D-glucosamine => UDP-N-acetyl-2-amino-2-deoxy-D-glucuronate. UDP-N-acetyl-alpha-D-glucosamine + 2 NAD+ + H2O <=> UDP-N-acetyl-2-amino-2-deoxy-D-glucuronate + 2 NADH + 2 H+ (R00421, EC 1.1.1.136). Catalysed by UDP-N-acetyl-D-glucosamine/UDP-N-acetyl-D-galactosamine dehydrogenase: FK178_01720.
2) UDP-N-acetyl-2-amino-2-deoxy-D-glucuronate <=> UDP-N-acetyl-D-galactosaminuronic acid (R08706, EC 5.1.3.45). Catalysed by UDP-N-acetylglucosamine/UDP-N-acetyl-alpha-D-glucosaminouronate 4-epimerase: FK178_01710.
3) From the substrate of step 1: UDP-N-acetyl-alpha-D-glucosamine <=> UDP-N-acetyl-D-galactosamine (R00418, EC 5.1.3.7). Catalysed by UDP-N-acetylglucosamine/UDP-N-acetyl-alpha-D-glucosaminouronate 4-epimerase: FK178_01710.
4) UDP-N-acetyl-D-galactosamine => UDP-N-acetyl-D-galactosaminuronic acid. UDP-N-acetyl-D-galactosamine + 2 NAD+ + H2O <=> UDP-N-acetyl-D-galactosaminuronic acid + 2 NADH + 2 H+ (R06894, EC 1.1.1.-). Catalysed by UDP-N-acetyl-D-glucosamine/UDP-N-acetyl-D-galactosamine dehydrogenase: FK178_01720.

GDP-L-Fuc biosynthesis, GDP-Man => GDP-L-Fuc (module M01016, complete in this genome):
1) GDP-mannose => GDP-4-dehydro-6-deoxy-D-mannose. GDP-mannose <=> GDP-4-dehydro-6-deoxy-D-mannose + H2O (R00888, EC 4.2.1.47). Catalysed by GDPmannose 4,6-dehydratase: gmd (FK178_08535), gmd (FK178_08630).
2) GDP-4-dehydro-6-deoxy-D-mannose => GDP-L-fucose. GDP-L-fucose + NADP+ <=> GDP-4-dehydro-6-deoxy-D-mannose + NADPH + H+ (R05692, EC 1.1.1.271). Catalysed by GDP-L-fucose synthase: FK178_08530, FK178_08625.

Further reactions:
UDP-N-acetyl-alpha-D-glucosamine => UDP-2-acetamido-2,6-dideoxy-beta-L-arabino-hexos-4-ulose. UDP-N-acetyl-alpha-D-glucosamine <=> UDP-2-acetamido-2,6-dideoxy-beta-L-arabino-hexos-4-ulose + H2O (R09697, EC 4.2.1.115). Catalysed by UDP-N-acetylglucosamine 4,6-dehydratase: pseB (FK178_01740).
UDP-glucose => UDP-glucuronate. UDP-glucose + H2O + 2 NAD+ <=> UDP-glucuronate + 2 NADH + 2 H+ (R00286, EC 1.1.1.22). Catalysed by UDPglucose 6-dehydrogenase: FK178_01725.
2,4-Bis(acetamido)-2,4,6-trideoxy-beta-L-altropyranose => Pseudaminic acid. 2,4-Bis(acetamido)-2,4,6-trideoxy-beta-L-altropyranose + Phosphoenolpyruvate + H2O <=> Pseudaminic acid + Orthophosphate (R09841, EC 2.5.1.97). Catalysed by pseudaminic acid synthase: pseI (FK178_01775).
UDP-2-acetamido-2-deoxy-alpha-D-ribo-hex-3-uluronate => UDP-2-acetamido-3-amino-2,3-dideoxy-alpha-D-glucuronate. UDP-2-acetamido-2-deoxy-alpha-D-ribo-hex-3-uluronate + L-Glutamate <=> UDP-2-acetamido-3-amino-2,3-dideoxy-alpha-D-glucuronate + 2-Oxoglutarate (R10141, EC 2.6.1.98). Catalysed by UDP-2-acetamido-2-deoxy-ribo-hexuluronate aminotransferase: FK178_09605.
UDP-N-acetyl-alpha-D-glucosamine <=> UDP-N-acetyl-D-mannosamine (R00420, EC 5.1.3.14). Catalysed by UDP-N-acetylglucosamine 2-epimerase (non-hydrolysing): FK178_08480.
D-Mannose 1-phosphate <=> GDP-mannose. GTP + D-Mannose 1-phosphate <=> Diphosphate + GDP-mannose (R00885, EC 2.7.7.13). Catalysed by mannose-1-phosphate guanylyltransferase: FK178_14350.

Other genes on the map:
galE (FK178_04650): UDP-glucose 4-epimerase GalE [K01784; EC 5.1.3.2]
FK178_01730: NAD-dependent epimerase [K08679; EC 5.1.3.6]
FK178_08740: NAD-dependent epimerase/dehydratase family protein [K08679; EC 5.1.3.6]
FK178_07870: mannose-6-phosphate isomerase [K01809; EC 5.3.1.8]
glmM (FK178_01625): phosphoglucosamine mutase [K01840; EC 5.4.2.8]

Modules complete in this genome:
CMP-KDO biosynthesis, ribulose-5P => CMP-KDO (M00063)
dTDP-L-Rha biosynthesis, Glc-1P => dTDP-L-Rha (M00793)
GDP-L-Fuc biosynthesis, GDP-Man => GDP-L-Fuc (M01016)
UDP-GalNAcA biosynthesis, UDP-GlcNAc => UDP-GalNAcA (M01036)
